# Lipoic acid metabolism - Nostoc flagelliforme
KEGG pathway nfl00785
Organism: Nostoc flagelliforme (Prokaryotes > Bacteria > Cyanobacteriota > Nostoc)
The steps and any description are KEGG's general ones. This genome's genes are matched to them by orthology.
Class: Metabolism > Metabolism of cofactors and vitamins

[Pyruvate oxidation, pyruvate => acetyl-CoA (module M00307, complete in this genome)]
1) Pyruvate + Thiamin diphosphate => 2-(alpha-Hydroxyethyl)thiamine diphosphate. Pyruvate + Thiamin diphosphate <=> 2-(alpha-Hydroxyethyl)thiamine diphosphate + CO2 (R00014, EC 1.2.4.1). Catalysed by pyruvate dehydrogenase E1 component subunit alpha: COO91_03040; pyruvate dehydrogenase E1 component subunit beta: COO91_04566.
2) 2-(alpha-Hydroxyethyl)thiamine diphosphate + Enzyme N6-(lipoyl)lysine <=> [Dihydrolipoyllysine-residue acetyltransferase] S-acetyldihydrolipoyllysine + Thiamin diphosphate (R03270, EC 1.2.4.1). Catalysed by pyruvate dehydrogenase E1 component subunit alpha: COO91_03040; pyruvate dehydrogenase E1 component subunit beta: COO91_04566.
3) [Dihydrolipoyllysine-residue acetyltransferase] S-acetyldihydrolipoyllysine => Acetyl-CoA + Enzyme N6-(dihydrolipoyl)lysine. Acetyl-CoA + Enzyme N6-(dihydrolipoyl)lysine <=> CoA + [Dihydrolipoyllysine-residue acetyltransferase] S-acetyldihydrolipoyllysine (R02569, EC 2.3.1.12). Catalysed by pyruvate dehydrogenase E2 component (dihydrolipoyllysine-residue acetyltransferase): COO91_02841.
  Alternative to steps 1-3: Pyruvate => Acetyl-CoA. Pyruvate + CoA + NAD+ <=> Acetyl-CoA + CO2 + NADH + H+ (R00209, EC 1.2.1.104). Catalysed by pyruvate dehydrogenase E1 component subunit alpha: COO91_03040; pyruvate dehydrogenase E1 component subunit beta: COO91_04566; dihydrolipoyl dehydrogenase: COO91_06008; pyruvate dehydrogenase E2 component (dihydrolipoyllysine-residue acetyltransferase): COO91_02841. Alternatively: 2 Reduced ferredoxin + Acetyl-CoA + CO2 + 2 H+ <=> 2 Oxidized ferredoxin + Pyruvate + CoA (R01196, EC 1.2.7.1). Catalysed by pyruvate-ferredoxin/flavodoxin oxidoreductase: COO91_07557. Alternatively: Pyruvate + CoA + Oxidized flavodoxin <=> Acetyl-CoA + CO2 + Reduced flavodoxin (R10866, EC 1.2.8.1). Catalysed by pyruvate-ferredoxin/flavodoxin oxidoreductase: COO91_07557.
4) Enzyme N6-(dihydrolipoyl)lysine <=> Enzyme N6-(lipoyl)lysine. Enzyme N6-(dihydrolipoyl)lysine + NAD+ <=> Enzyme N6-(lipoyl)lysine + NADH + H+ (R07618, EC 1.8.1.4). Catalysed by dihydrolipoyl dehydrogenase: COO91_06008.

[Lipoic acid biosynthesis, plants and bacteria, octanoyl-ACP => dihydrolipoyl-E2/H (module M00881, complete in this genome)]
1) Octanoyl-[acp] => [Lipoyl-carrier protein E2]-N6-octanoyl-L-lysine. Octanoyl-[acp] + Lipoyl-carrier protein E2 <=> [Lipoyl-carrier protein E2]-N6-octanoyl-L-lysine + Acyl-carrier protein (R12427, EC 2.3.1.181). Catalysed by lipoyl(octanoyl) transferase: COO91_07386.
2) [Lipoyl-carrier protein E2]-N6-octanoyl-L-lysine => Enzyme N6-(dihydrolipoyl)lysine. [Lipoyl-carrier protein E2]-N6-octanoyl-L-lysine + [Fe-S] cluster scaffold protein carrying a [4Fe-4S]2+ cluster + 2 S-Adenosyl-L-methionine + 2 Reduced [2Fe-2S] ferredoxin + 8 H+ <=> Enzyme N6-(dihydrolipoyl)lysine + [Fe-S] cluster scaffold protein + 2 Hydrogen sulfide + 4 Fe2+ + 2 L-Methionine + 2 5'-Deoxyadenosine + 2 Oxidized [2Fe-2S] ferredoxin (R12423, EC 2.8.1.8). Catalysed by lipoyl synthase: COO91_00575, COO91_04586.
3) From the substrate of step 1: Octanoyl-[acp] => [Glycine cleavage system H]-N6-octanoyl-L-lysine. Octanoyl-[acp] + Glycine cleavage system H <=> [Glycine cleavage system H]-N6-octanoyl-L-lysine + Acyl-carrier protein (R12428, EC 2.3.1.181). Catalysed by lipoyl(octanoyl) transferase: COO91_07386.
4) [Glycine cleavage system H]-N6-octanoyl-L-lysine => Dihydrolipoylprotein. [Glycine cleavage system H]-N6-octanoyl-L-lysine + [Fe-S] cluster scaffold protein carrying a [4Fe-4S]2+ cluster + 2 S-Adenosyl-L-methionine + 2 Reduced [2Fe-2S] ferredoxin + 8 H+ <=> Dihydrolipoylprotein + [Fe-S] cluster scaffold protein + 2 Hydrogen sulfide + 4 Fe2+ + 2 L-Methionine + 2 5'-Deoxyadenosine + 2 Oxidized [2Fe-2S] ferredoxin (R12424, EC 2.8.1.8). Catalysed by lipoyl synthase: COO91_00575, COO91_04586.

[Glycine cleavage system (module M00621, complete in this genome)]
1) Glycine + Lipoylprotein <=> [Protein]-S8-aminomethyldihydrolipoyllysine + CO2 (R03425, EC 1.4.4.2). Catalysed by glycine cleavage system P protein (glycine dehydrogenase): COO91_03924.
2) [Protein]-S8-aminomethyldihydrolipoyllysine + Tetrahydrofolate <=> Dihydrolipoylprotein + 5,10-Methylenetetrahydrofolate + Ammonia (R04125, EC 2.1.2.10). Catalysed by glycine cleavage system T protein (aminomethyltransferase): COO91_03921.
3) Dihydrolipoylprotein <=> Lipoylprotein. Dihydrolipoylprotein + NAD+ <=> Lipoylprotein + NADH + H+ (R03815, EC 1.8.1.4). Catalysed by dihydrolipoyl dehydrogenase: COO91_06008.
4) From the substrate of step 2: Glycine + Tetrahydrofolate => Ammonia + 5,10-Methylenetetrahydrofolate. Glycine + Tetrahydrofolate + NAD+ <=> 5,10-Methylenetetrahydrofolate + Ammonia + CO2 + NADH + H+ (R01221, EC 1.4.1.27). Catalysed by glycine cleavage system P protein (glycine dehydrogenase): COO91_03924; dihydrolipoyl dehydrogenase: COO91_06008; glycine cleavage system T protein (aminomethyltransferase): COO91_03921; glycine cleavage system H protein: COO91_03922.

[Further reactions]
  (R)-Lipoate => Lipoyl-AMP. ATP + (R)-Lipoate <=> Diphosphate + Lipoyl-AMP (R07770, EC 6.3.1.20). Catalysed by lipoate---protein ligase: COO91_01719.
  Octanoic acid => [Lipoyl-carrier protein E2]-N6-octanoyl-L-lysine. ATP + Octanoic acid + Lipoyl-carrier protein E2 <=> [Lipoyl-carrier protein E2]-N6-octanoyl-L-lysine + AMP + Diphosphate (R12429, EC 6.3.1.20). Catalysed by lipoate---protein ligase: COO91_01719.
  (R)-Lipoate => Lipoylprotein. ATP + (R)-Lipoate + Glycine cleavage system H <=> Lipoylprotein + AMP + Diphosphate (R12433, EC 6.3.1.20). Catalysed by lipoate---protein ligase: COO91_01719.
  Dihydrolipoate => Dihydrolipoyl-AMP. ATP + Dihydrolipoate <=> Dihydrolipoyl-AMP + Diphosphate (R12434). Catalysed by lipoate---protein ligase: COO91_01719.
  (R)-Lipoate => Enzyme N6-(lipoyl)lysine. ATP + (R)-Lipoate + Lipoyl-carrier protein E2 <=> Enzyme N6-(lipoyl)lysine + AMP + Diphosphate (R12449, EC 6.3.1.20). Catalysed by lipoate---protein ligase: COO91_01719.

[Modules complete in this genome]
  Glycine cleavage system (M00621)
  Pyruvate oxidation, pyruvate => acetyl-CoA (M00307)
  Lipoic acid biosynthesis, plants and bacteria, octanoyl-ACP => dihydrolipoyl-E2/H (M00881)
